# ABC transporters - Corynebacterium pseudogenitalium
KEGG pathway cpsl02010
Organism: Corynebacterium pseudogenitalium (Prokaryotes > Bacteria > Actinomycetota > Corynebacterium)
Derived from the reference map by orthology, which does not show that the pathway is active here.
Only part of this genome's gene assignments is listed here.
Class: Environmental Information Processing > Membrane transport

The ATP-binding cassette (ABC) transporters form one of the largest known protein families, and are widespread in bacteria, archaea, and eukaryotes. They couple ATP hydrolysis to active transport of a wide variety of substrates such as ions, sugars, lipids, sterols, peptides, proteins, and drugs. The structure of a prokaryotic ABC transporter usually consists of three components; typically two integral membrane proteins each having six transmembrane segments, two peripheral proteins that bind and hydrolyze ATP, and a periplasmic (or lipoprotein) substrate-binding protein. Many of the genes for the three components form operons as in fact observed in many bacterial and archaeal genomes. On the other hand, in a typical eukaryotic ABC transporter, the membrane spanning protein and the ATP-binding protein are fused, forming a multi-domain protein with the membrane-spanning domain (MSD) and the nucleotide-binding domain (NBD).

## Interactions and regulation (reference wiring, genes placed by orthology)
* Orthophosphate is linked to the complex of pstB + pstA + pstC + pstS (relation type not given).
* Molybdate is linked to modA (relation type not given).
* L-Glutamate is linked to the complex of gluA + gluC (relation type not given).
* Maltose/Maltodextrin is linked to ugpC (relation type not given).
* Galactose oligosaccharide/Cyclomaltodextrin/Maltodextrin is linked to ugpC (relation type not given).
* Melibiose/Raffinose/Isomaltotriose is linked to ugpC (relation type not given).
* Mannitol/D-Sorbitol is linked to ugpC (relation type not given).
* D-Methionine is linked to the complex of KBP54_02400 [metN] + KBP54_02405 [metQ] (relation type not given).
* Sucrose/Maltose/alpha,alpha-Trehalose is linked to ugpC (relation type not given).
* Oligopeptide is linked to the complex of KBP54_04410 [oppC] + KBP54_04405 [oppB] (relation type not given).
* alpha,alpha-Trehalose/Maltose is linked to KBP54_02720 [thuE] (relation type not given).
* Cellobiose is linked to ugpC (relation type not given).
* alpha-1,5-L-Arabinobiose/alpha-1,5-L-Arabinotriose/alpha-1,5-L-Arabinotetraose is linked to ugpC (relation type not given).
* Chitobiose is linked to ugpC (relation type not given).
* D-Glucose/D-Mannose is linked to ugpC (relation type not given).
* Biotin is linked to KBP54_04430 [ecfT] (relation type not given).

## Genes
* modA (KBP54_04835): molybdate transport system substrate-binding protein [K02020]
* pstB (KBP54_09095): phosphate transport system ATP-binding protein [K02036; EC 7.3.2.1]
* pstC (KBP54_09105): phosphate transport system permease protein [K02037]
* pstA (KBP54_09100): phosphate transport system permease protein [K02038]
* pstS (KBP54_09110): phosphate transport system substrate-binding protein [K02040]
* KBP54_02400: methionine ABC transporter ATP-binding protein [K02071]
* KBP54_02405: MetQ/NlpA family ABC transporter substrate-binding protein [K02073]
* ftsX (KBP54_03315): cell division transport system permease protein [K09811]
* ftsE (KBP54_03310): cell division transport system ATP-binding protein [K09812]
* gluC (KBP54_10880): glutamate transport system permease protein [K10006]
* gluA (KBP54_10870): glutamate transport system ATP-binding protein [K10008; EC 7.4.2.1]
* ugpC (KBP54_10990): multiple sugar transport system ATP-binding protein [K10112; EC 7.5.2.-]
* KBP54_02720: ABC transporter substrate-binding protein [K10236]
* KBP54_09950: ABC transporter ATP-binding protein/permease [K14698; EC 7.-.-.-]
* KBP54_04190: ABC transporter ATP-binding protein/permease [K14699; EC 7.-.-.-]
* KBP54_04405: ABC transporter permease [K15581]
* KBP54_04410: ABC transporter permease [K15582]
* cydC (KBP54_09075): ATP-binding cassette, subfamily C, bacterial CydC [K16012]
* KBP54_09070: ABC transporter transmembrane domain-containing protein [K16013]
* KBP54_04430: energy-coupling factor transporter transmembrane protein EcfT [K16785]
